# beta-Lactam resistance - Luteibacter sp. E-22
KEGG pathway luz01501
Organism: Luteibacter sp. E-22 (Prokaryotes > Bacteria > other Gammaproteobacteria > Luteibacter)
Genes are placed on KEGG's reference pathway by orthology. The organism may not use every step.
Only part of this genome's gene assignments is listed here.
Class: Human Diseases > Drug resistance: antimicrobial

Interactions and regulation (reference wiring, genes placed by orthology):
  ACN9M2_04030 [ampC] inhibits beta-Lactam antibiotics.

Genes:
  ACN9M2_04030: serine hydrolase domain-containing protein [K01467; EC 3.5.2.6]
